Photobacterium_phosphoreum_A38_bc82__testmultiplegenomes.RAST.fbamodel (TheMEMOLab/SalmonMicrobialGenomeAtlas_SMGA): Nicotinate and nicotinamide metabolism
Organism: Photobacterium phosphoreum
17 reactions and 33 genes.
The model file names no subsystems; reactions are grouped by the subsystem or pathway that their identifiers have in BiGG, VMH, KEGG or MetaCyc, so a group may be only a fragment of its pathway.

1. NADPH:NAD+ oxidoreductase (B-specific) (rxn00083_c0), EC 1.6.1.1, 1.6.1.2, 1.6.1.3
   NAD + NADPH → NADH + NADP  (cytosol_0)
   Genes: (Photobacterium_phosphoreum_A38_bc82__testmultiplegenomes.RAST.CDS.4275 or Photobacterium_phosphoreum_A38_bc82__testmultiplegenomes.RAST.CDS.4276 or Photobacterium_phosphoreum_A38_bc82__testmultiplegenomes.RAST.CDS.4274) or (Photobacterium_phosphoreum_A38_bc82__testmultiplegenomes.RAST.CDS.2257 or Photobacterium_phosphoreum_A38_bc82__testmultiplegenomes.RAST.CDS.2258) or (Photobacterium_phosphoreum_A38_bc82__testmultiplegenomes.RAST.CDS.4275 or Photobacterium_phosphoreum_A38_bc82__testmultiplegenomes.RAST.CDS.4274 or Photobacterium_phosphoreum_A38_bc82__testmultiplegenomes.RAST.CDS.4276) or Photobacterium_phosphoreum_A38_bc82__testmultiplegenomes.RAST.CDS.4273

2. ATP:NAD+ 2'-phosphotransferase (rxn00077_c0), EC 2.7.1.23
   ATP + NAD ⇌ NADP + ADP + H+  (cytosol_0)
   Genes: Photobacterium_phosphoreum_A38_bc82__testmultiplegenomes.RAST.CDS.1786

3. NAD+ phosphohydrolase (rxn00076_c0), EC 3.6.1.22, 3.6.1.9
   H2O + NAD → AMP + 2 H+ + Nicotinamide ribonucleotide  (cytosol_0)
   Genes: Photobacterium_phosphoreum_A38_bc82__testmultiplegenomes.RAST.CDS.2230

4. Nicotinamide ribonucleotide phosphohydrolase (rxn01670_c0), EC 3.1.3.5
   H2O + Nicotinamide ribonucleotide → Phosphate + N-Ribosylnicotinamide  (cytosol_0)
   Genes: Photobacterium_phosphoreum_A38_bc82__testmultiplegenomes.RAST.CDS.3868 or (Photobacterium_phosphoreum_A38_bc82__testmultiplegenomes.RAST.CDS.4697 or Photobacterium_phosphoreum_A38_bc82__testmultiplegenomes.RAST.CDS.3220 or Photobacterium_phosphoreum_A38_bc82__testmultiplegenomes.RAST.CDS.143 or Photobacterium_phosphoreum_A38_bc82__testmultiplegenomes.RAST.CDS.144 or Photobacterium_phosphoreum_A38_bc82__testmultiplegenomes.RAST.CDS.3219 or Photobacterium_phosphoreum_A38_bc82__testmultiplegenomes.RAST.CDS.4279 or Photobacterium_phosphoreum_A38_bc82__testmultiplegenomes.RAST.CDS.4696) or Photobacterium_phosphoreum_A38_bc82__testmultiplegenomes.RAST.CDS.3004

5. N-Ribosylnicotinamide:orthophosphate ribosyltransferase (rxn01646_c0), EC 2.4.2.1
   Phosphate + N-Ribosylnicotinamide ⇌ H+ + Nicotinamide + Ribose 1-phosphate  (cytosol_0)
   Genes: (Photobacterium_phosphoreum_A38_bc82__testmultiplegenomes.RAST.CDS.3103 or Photobacterium_phosphoreum_A38_bc82__testmultiplegenomes.RAST.CDS.3364 or Photobacterium_phosphoreum_A38_bc82__testmultiplegenomes.RAST.CDS.4759 or Photobacterium_phosphoreum_A38_bc82__testmultiplegenomes.RAST.CDS.1827) or Photobacterium_phosphoreum_A38_bc82__testmultiplegenomes.RAST.CDS.3928

6. Nicotinamide amidohydrolase (rxn00938_c0), EC 3.5.1.19, 3.5.1.4
   H2O + Nicotinamide → NH3 + Niacin  (cytosol_0)
   Genes: Photobacterium_phosphoreum_A38_bc82__testmultiplegenomes.RAST.CDS.3984

7. nicotinic acid mononucleotide pyrophosphorylase (rxn08981_c0), EC 2.4.2.11, 6.3.4.21
   H2O + ATP + PRPP + Niacin → ADP + Phosphate + PPi + H+ + Nicotinate ribonucleotide  (cytosol_0)
   Genes: Photobacterium_phosphoreum_A38_bc82__testmultiplegenomes.RAST.CDS.710

8. Nicotinate D-ribonucleotide phosphohydrolase (rxn02400_c0), EC 3.1.3.5
   H2O + Nicotinate ribonucleotide → Phosphate + Nicotinate D-ribonucleoside  (cytosol_0)
   Genes: Photobacterium_phosphoreum_A38_bc82__testmultiplegenomes.RAST.CDS.3004 or (Photobacterium_phosphoreum_A38_bc82__testmultiplegenomes.RAST.CDS.4697 or Photobacterium_phosphoreum_A38_bc82__testmultiplegenomes.RAST.CDS.143 or Photobacterium_phosphoreum_A38_bc82__testmultiplegenomes.RAST.CDS.3220 or Photobacterium_phosphoreum_A38_bc82__testmultiplegenomes.RAST.CDS.3219 or Photobacterium_phosphoreum_A38_bc82__testmultiplegenomes.RAST.CDS.144 or Photobacterium_phosphoreum_A38_bc82__testmultiplegenomes.RAST.CDS.4279 or Photobacterium_phosphoreum_A38_bc82__testmultiplegenomes.RAST.CDS.4696) or (Photobacterium_phosphoreum_A38_bc82__testmultiplegenomes.RAST.CDS.3004 or Photobacterium_phosphoreum_A38_bc82__testmultiplegenomes.RAST.CDS.1751 or Photobacterium_phosphoreum_A38_bc82__testmultiplegenomes.RAST.CDS.2491)

9. Nicotinate D-ribonucleoside:orthophosphate ribosyltransferase (rxn01647_c0), EC 2.4.2.1
   Phosphate + Nicotinate D-ribonucleoside ⇌ H+ + Niacin + Ribose 1-phosphate  (cytosol_0)
   Genes: Photobacterium_phosphoreum_A38_bc82__testmultiplegenomes.RAST.CDS.3103 or Photobacterium_phosphoreum_A38_bc82__testmultiplegenomes.RAST.CDS.3364 or Photobacterium_phosphoreum_A38_bc82__testmultiplegenomes.RAST.CDS.4759 or Photobacterium_phosphoreum_A38_bc82__testmultiplegenomes.RAST.CDS.1827

10. Nicotinate D ribonucleotide diphosphate phosphoribosyltransferase (rxn01265_c0), EC 2.4.2.11
   PPi + Nicotinate ribonucleotide ⇌ PRPP + Niacin  (cytosol_0)
   Genes: Photobacterium_phosphoreum_A38_bc82__testmultiplegenomes.RAST.CDS.710

11. Nicotinate nucleotide pyrophosphate phosphoribosyltransferase carboxylating (rxn02402_c0), EC 2.4.2.19
   H+ + PRPP + Quinolinate → CO2 + PPi + Nicotinate ribonucleotide  (cytosol_0)
   Genes: Photobacterium_phosphoreum_A38_bc82__testmultiplegenomes.RAST.CDS.2875

12. Nicotinamide-D-ribonucleotide amidohydrolase (rxn01669_c0), EC 3.5.1.42
   H2O + Nicotinamide ribonucleotide ⇌ NH3 + Nicotinate ribonucleotide  (cytosol_0)
   Genes: Photobacterium_phosphoreum_A38_bc82__testmultiplegenomes.RAST.CDS.3011

13. ATP:nicotinamide-nucleotide adenylyltransferase (rxn02155_c0), EC 2.7.7.1, 2.7.7.18
   ATP + Nicotinate ribonucleotide ⇌ PPi + Deamido-NAD  (cytosol_0)
   Genes: Photobacterium_phosphoreum_A38_bc82__testmultiplegenomes.RAST.CDS.4259

14. deamido NAD plus ammonia ligase AMP forming (rxn00138_c0), EC 6.3.1.5, 6.3.5.1
   ATP + NH3 + Deamido-NAD → NAD + PPi + AMP + 2 H+  (cytosol_0)
   Genes: Photobacterium_phosphoreum_A38_bc82__testmultiplegenomes.RAST.CDS.4260

15. ATP:nicotinamide-nucleotide adenylyltransferase (rxn00105_c0), EC 2.7.7.1, 2.7.7.18
   ATP + Nicotinamide ribonucleotide → NAD + PPi  (cytosol_0)
   Genes: Photobacterium_phosphoreum_A38_bc82__testmultiplegenomes.RAST.CDS.4259

16. L aspartate oxygen oxidoreductase (rxn00338_c0), EC 1.4.3.16
   O2 + L-Aspartate → H2O2 + H+ + Iminoaspartate  (cytosol_0)
   Genes: Photobacterium_phosphoreum_A38_bc82__testmultiplegenomes.RAST.CDS.2979 or Photobacterium_phosphoreum_A38_bc82__testmultiplegenomes.RAST.CDS.2978

17. glycerone phosphate iminosuccinate alkyltransferase cyclizing (rxn02988_c0), EC 2.5.1.72
   Glycerone-phosphate + Iminoaspartate → 2 H2O + Phosphate + Quinolinate  (cytosol_0)
   Genes: Photobacterium_phosphoreum_A38_bc82__testmultiplegenomes.RAST.CDS.1287

Genes: Photobacterium_phosphoreum_A38_bc82__testmultiplegenomes.RAST.CDS.4275, Photobacterium_phosphoreum_A38_bc82__testmultiplegenomes.RAST.CDS.4276, Photobacterium_phosphoreum_A38_bc82__testmultiplegenomes.RAST.CDS.4274, Photobacterium_phosphoreum_A38_bc82__testmultiplegenomes.RAST.CDS.2257, Photobacterium_phosphoreum_A38_bc82__testmultiplegenomes.RAST.CDS.2258, Photobacterium_phosphoreum_A38_bc82__testmultiplegenomes.RAST.CDS.4273, Photobacterium_phosphoreum_A38_bc82__testmultiplegenomes.RAST.CDS.1786, Photobacterium_phosphoreum_A38_bc82__testmultiplegenomes.RAST.CDS.1287, Photobacterium_phosphoreum_A38_bc82__testmultiplegenomes.RAST.CDS.3004, Photobacterium_phosphoreum_A38_bc82__testmultiplegenomes.RAST.CDS.4697, Photobacterium_phosphoreum_A38_bc82__testmultiplegenomes.RAST.CDS.143, Photobacterium_phosphoreum_A38_bc82__testmultiplegenomes.RAST.CDS.3220, Photobacterium_phosphoreum_A38_bc82__testmultiplegenomes.RAST.CDS.3219, Photobacterium_phosphoreum_A38_bc82__testmultiplegenomes.RAST.CDS.144, Photobacterium_phosphoreum_A38_bc82__testmultiplegenomes.RAST.CDS.4279, Photobacterium_phosphoreum_A38_bc82__testmultiplegenomes.RAST.CDS.4696, Photobacterium_phosphoreum_A38_bc82__testmultiplegenomes.RAST.CDS.1751, Photobacterium_phosphoreum_A38_bc82__testmultiplegenomes.RAST.CDS.2491, Photobacterium_phosphoreum_A38_bc82__testmultiplegenomes.RAST.CDS.3868, Photobacterium_phosphoreum_A38_bc82__testmultiplegenomes.RAST.CDS.3011, Photobacterium_phosphoreum_A38_bc82__testmultiplegenomes.RAST.CDS.2875, Photobacterium_phosphoreum_A38_bc82__testmultiplegenomes.RAST.CDS.3984, Photobacterium_phosphoreum_A38_bc82__testmultiplegenomes.RAST.CDS.4259, Photobacterium_phosphoreum_A38_bc82__testmultiplegenomes.RAST.CDS.3103, Photobacterium_phosphoreum_A38_bc82__testmultiplegenomes.RAST.CDS.3364, Photobacterium_phosphoreum_A38_bc82__testmultiplegenomes.RAST.CDS.4759, Photobacterium_phosphoreum_A38_bc82__testmultiplegenomes.RAST.CDS.1827, Photobacterium_phosphoreum_A38_bc82__testmultiplegenomes.RAST.CDS.3928, Photobacterium_phosphoreum_A38_bc82__testmultiplegenomes.RAST.CDS.710, Photobacterium_phosphoreum_A38_bc82__testmultiplegenomes.RAST.CDS.2230, Photobacterium_phosphoreum_A38_bc82__testmultiplegenomes.RAST.CDS.2979, Photobacterium_phosphoreum_A38_bc82__testmultiplegenomes.RAST.CDS.2978, Photobacterium_phosphoreum_A38_bc82__testmultiplegenomes.RAST.CDS.4260